Minicystis-rosea (paromita98/RECONSTRUCTION-OF-GENOME-SCALE-METABOLIC-MODEL): 4-coumarate degradation (aerobic)
Organism: Minicystis rosea
7 reactions and 7 genes.

- H+ + O2 + NADPH + 4-Hydroxybenzoate → H2O + NADP + Protocatechuate in the cytosol. 4-hydroxybenzoate,NADPH:oxygen oxidoreductase (3-hydroxylating) (EC 1.14.13.2), encoded by NZ_CP016211_1_11726585_11727853 or NZ_CP016211_1_13284758_13286059. KEGG R01298; MetaNetX MNXR95009.
- ATP + CoA + 4-Coumarate → H+ + AMP + PPi + 4-Coumaroyl-CoA in the cytosol. 4-Coumarate:CoA ligase (AMP-forming) (EC 6.2.1.12), encoded by NZ_CP016211_1_5548395_5550164. KEGG R01616; MetaNetX MNXR94998.
- ATP + CoA + Caffeate → H+ + AMP + PPi + Caffeoyl-CoA in the cytosol. Caffeate:CoA ligase (AMP-forming) (EC 6.2.1.12), encoded by NZ_CP016211_1_5548395_5550164. KEGG R01943; MetaNetX MNXR96446.
- ATP + CoA + Ferulate → H+ + AMP + PPi + Feruloyl-CoA in the cytosol. Ferulate:CoA ligase (AMP-forming) (EC 6.2.1.12), encoded by NZ_CP016211_1_13304001_13305551 or NZ_CP016211_1_4373717_4372296 or NZ_CP016211_1_5282136_5280625 or NZ_CP016211_1_5548395_5550164 or NZ_CP016211_1_8035431_8036960. KEGG R02194; MetaNetX MNXR99582.
- ATP + CoA + Sinapate → H+ + AMP + PPi + Sinapoyl-CoA in the cytosol. Sinapate:CoA ligase (AMP-forming) (EC 6.2.1.12), encoded by NZ_CP016211_1_5548395_5550164. KEGG R02221; MetaNetX MNXR107386.
- ATP + CoA + (E)-Cinnamate → H+ + AMP + PPi + Cinnamoyl-CoA in the cytosol. trans-Cinnamate:CoA ligase (AMP-forming) (EC 6.2.1.12), encoded by NZ_CP016211_1_5548395_5550164. KEGG R02255; MetaNetX MNXR107411.
- ATP + CoA + 5-Hydroxyferulate → AMP + PPi + 5-Hydroxyferuloyl-CoA in the cytosol. 4-coumarate:CoA ligase (AMP-forming) (EC 6.2.1.12), encoded by NZ_CP016211_1_5548395_5550164. KEGG R06583; MetaNetX MNXR110369.